Pathway: Flagellar assembly - Staphylococcus saprophyticus
KEGG pathway ssp02040
Organism: Staphylococcus saprophyticus (Prokaryotes > Bacteria > Bacilli > Staphylococcus)
Genes are placed on KEGG's reference pathway by orthology. The organism may not use every step.
Class: Cellular Processes > Cell motility

Genes:
  SSP0242: ABC-type amino acid transport system periplasmic component [K02424]
  SSP1195: RNA polymerase sigma factor [K03086]
